Organism: Acinetobacter indicus CIP 110367. Proteins placed by automatic annotation (unreviewed entries).

Other members. Genes: P253_01518 (V2U451)

Pathway: L-phenylalanine degradation (amino-acid degradation) in Acinetobacter indicus CIP 110367.
